Polyprenyl Metabolism in Ferrimicrobium acidiphilum DSM 19497
Subsystem of EMBL GEMs Ferrimicrobium acidiphilum DSM 19497, a genome-scale metabolic model of Ferrimicrobium acidiphilum DSM 19497. It holds 4 reactions and 1 gene.
The model file names no subsystems; reactions are grouped by the subsystem or pathway that their identifiers have in BiGG, VMH, KEGG or MetaCyc, so a group may be only a fragment of its pathway.

reaction | equation | compartment | EC | gene rule | PMID
DCPDPS | Farnesyl diphosphate + 7 Isopentenyl diphosphate → 7 Diphosphate + (E,E,E,E,E,E,E,Z,Z) Decaprenyl diphosphate | cytosol | - | - | -
UDPDPS2 | Isopentenyl diphosphate + (E,E,E,E,E,E,E,Z,Z) Decaprenyl diphosphate → Diphosphate + Undecaprenyl diphosphate | cytosol | - | uppS | -
DPPS: Decaprenyl synthase | Farnesyl diphosphate + 7 Isopentenyl diphosphate → 7 Diphosphate + All trans Decaprenyl diphosphate | cytosol | 2.5.1.91 | - | -
UDPDPS: Undecaprenyl-diphosphate synthase | Isopentenyl diphosphate + All trans Decaprenyl diphosphate → Diphosphate + Undecaprenyl diphosphate | cytosol | - | uppS | -